Glycerolipid metabolism in Ploceus nigricollis

Class: Lipid metabolism. Proteins placed by automatic annotation (unreviewed entries).

Member: diacylglycerol kinase (ATP) (EC 2.7.1.107). Genes: Dgkh (PLONIG_R08415, A0A7L0YMY2), Dgkd_1 (PLONIG_R13580, A0A7L0Z131)
  a 1,2-diacyl-sn-glycerol + ATP = a 1,2-diacyl-sn-glycero-3-phosphate + ADP + H(+) [RHEA:10272]
  1,2-di-(9Z-octadecenoyl)-sn-glycerol + ATP = 1,2-di-(9Z-octadecenoyl)-sn-glycero-3-phosphate + ADP + H(+) [RHEA:40327]
Member: diacylglycerol kinase (ATP) (EC 2.7.1.107); ceramide kinase (EC 2.7.1.138); acylglycerol kinase (EC 2.7.1.94). Genes: Agk (PLONIG_R06484, A0A7L0YYR0)
  a 1,2-diacyl-sn-glycerol + ATP = a 1,2-diacyl-sn-glycero-3-phosphate + ADP + H(+) [RHEA:10272]
  1,2-di-(9Z-octadecenoyl)-sn-glycerol + ATP = 1,2-di-(9Z-octadecenoyl)-sn-glycero-3-phosphate + ADP + H(+) [RHEA:40327]
  a 2-acylglycerol + ATP = a 2-acyl-sn-glycerol 3-phosphate + ADP + H(+) [RHEA:39847]
  1-(9Z-octadecenoyl)-sn-glycerol + ATP = 1-(9Z-octadecenoyl)-sn-glycero-3-phosphate + ADP + H(+) [RHEA:41079]
  1-hexadecanoyl-sn-glycerol + ATP = 1-hexadecanoyl-sn-glycero-3-phosphate + ADP + H(+) [RHEA:43308]
  N-(hexanoyl)sphing-4-enine + ATP = N-hexanoylsphing-4-enine 1-phosphate + ADP + H(+) [RHEA:43312]
  2-(5Z,8Z,11Z,14Z-eicosatetraenoyl)-glycerol + ATP = 2-(5Z,8Z,11Z,14Z-eicosatetraenoyl)-sn-glycero-3-phosphate + ADP + H(+) [RHEA:43316]
  an N-acylsphing-4-enine + ATP = an N-acylsphing-4-enine 1-phosphate + ADP + H(+) [RHEA:17929]
  a 1-acyl-sn-glycerol + ATP = a 1-acyl-sn-glycero-3-phosphate + ADP + H(+) [RHEA:33747]
  1-(5Z,8Z,11Z,14Z-eicosatetraenoyl)-sn-glycerol + ATP = 1-(5Z,8Z,11Z,14Z-eicosatetraenoyl)-sn-glycero-3-phosphate + ADP + H(+) [RHEA:43328]
  a monoacylglycerol + ATP = a monoacyl-sn-glycero-3-phosphate + ADP + H(+) [RHEA:19293]
Member: diacylglycerol kinase (ATP) (EC 2.7.1.107). Genes: Dgki (PLONIG_R03636, A0A7L0Y4U7)
  a 1,2-diacyl-sn-glycerol + ATP = a 1,2-diacyl-sn-glycero-3-phosphate + ADP + H(+) [RHEA:10272]
  1,2-di-(9Z-octadecenoyl)-sn-glycerol + ATP = 1,2-di-(9Z-octadecenoyl)-sn-glycero-3-phosphate + ADP + H(+) [RHEA:40327]
  1-octadecanoyl-2-(5Z,8Z,11Z,14Z-eicosatetraenoyl)-sn-glycerol + ATP = 1-octadecanoyl-2-(5Z,8Z,11Z,14Z-eicosatetraenoyl)-sn-glycero-3-phosphate + ADP + H(+) [RHEA:40323]
Member: diacylglycerol kinase (ATP) (EC 2.7.1.107); alkylglycerol kinase (EC 2.7.1.93). Genes: Dgkq (PLONIG_R11706, A0A7L0YQF1)
  a 1,2-diacyl-sn-glycerol + ATP = a 1,2-diacyl-sn-glycero-3-phosphate + ADP + H(+) [RHEA:10272]
  1,2-di-(9Z-octadecenoyl)-sn-glycerol + ATP = 1,2-di-(9Z-octadecenoyl)-sn-glycero-3-phosphate + ADP + H(+) [RHEA:40327]
  1-octadecanoyl-2-(5Z,8Z,11Z,14Z-eicosatetraenoyl)-sn-glycerol + ATP = 1-octadecanoyl-2-(5Z,8Z,11Z,14Z-eicosatetraenoyl)-sn-glycero-3-phosphate + ADP + H(+) [RHEA:40323]
  1-O-hexadecyl-2-acetyl-sn-glycerol + ATP = 1-O-hexadecyl-2-acetyl-sn-glycero-3-phosphate + ADP + H(+) [RHEA:41676]
  1-O-hexadecyl-sn-glycerol + ATP = 1-O-hexadecyl-sn-glycero-3-phosphate + ADP + H(+) [RHEA:41672]
  a 1-O-alkyl-sn-glycerol + ATP = a 1-O-alkyl-sn-glycero-3-phosphate + ADP + H(+) [RHEA:16937]
  1-O-alkyl-2-acyl-sn-glycerol + ATP = 1-O-alkyl-2-acyl-sn-glycero-3-phosphate + ADP + H(+) [RHEA:44072]
Member: diacylglycerol kinase (ATP) (EC 2.7.1.107). Genes: Dgkb (PLONIG_R00421, A0A7L0Z4Y7)
  a 1,2-diacyl-sn-glycerol + ATP = a 1,2-diacyl-sn-glycero-3-phosphate + ADP + H(+) [RHEA:10272]
  1,2-di-(9Z-octadecenoyl)-sn-glycerol + ATP = 1,2-di-(9Z-octadecenoyl)-sn-glycero-3-phosphate + ADP + H(+) [RHEA:40327]
  1-octadecanoyl-2-(5Z,8Z,11Z,14Z-eicosatetraenoyl)-sn-glycerol + ATP = 1-octadecanoyl-2-(5Z,8Z,11Z,14Z-eicosatetraenoyl)-sn-glycero-3-phosphate + ADP + H(+) [RHEA:40323]
  1,2-didecanoyl-sn-glycerol + ATP = 1,2-didecanoyl-sn-glycero-3-phosphate + ADP + H(+) [RHEA:43428]
Member: diacylglycerol kinase (ATP) (EC 2.7.1.107); alkylglycerol kinase (EC 2.7.1.93). Genes: Dgkz (PLONIG_R09233, A0A7L0Z2Q2)
  a 1,2-diacyl-sn-glycerol + ATP = a 1,2-diacyl-sn-glycero-3-phosphate + ADP + H(+) [RHEA:10272]
  1,2-di-(9Z-octadecenoyl)-sn-glycerol + ATP = 1,2-di-(9Z-octadecenoyl)-sn-glycero-3-phosphate + ADP + H(+) [RHEA:40327]
  1-octadecanoyl-2-(5Z,8Z,11Z,14Z-eicosatetraenoyl)-sn-glycerol + ATP = 1-octadecanoyl-2-(5Z,8Z,11Z,14Z-eicosatetraenoyl)-sn-glycero-3-phosphate + ADP + H(+) [RHEA:40323]
  1,2-didecanoyl-sn-glycerol + ATP = 1,2-didecanoyl-sn-glycero-3-phosphate + ADP + H(+) [RHEA:43428]
  1-O-hexadecyl-sn-glycerol + ATP = 1-O-hexadecyl-sn-glycero-3-phosphate + ADP + H(+) [RHEA:41672]
  1-O-hexadecyl-2-acetyl-sn-glycerol + ATP = 1-O-hexadecyl-2-acetyl-sn-glycero-3-phosphate + ADP + H(+) [RHEA:41676]
  a 1-O-alkyl-sn-glycerol + ATP = a 1-O-alkyl-sn-glycero-3-phosphate + ADP + H(+) [RHEA:16937]
  1-O-alkyl-2-acyl-sn-glycerol + ATP = 1-O-alkyl-2-acyl-sn-glycero-3-phosphate + ADP + H(+) [RHEA:44072]
  1-O-hexadecyl-2-(9Z-octadecenoyl)-sn-glycerol + ATP = 1-O-hexadecyl-2-(9Z-octadecenoyl)-sn-glycero-3-phosphate + ADP + H(+) [RHEA:40407]
  1-O-hexadecyl-2-(5Z,8Z,11Z,14Z-eicosatetraenoyl)-sn-glycerol + ATP = 1-O-hexadecyl-2-(5Z,8Z,11Z,14Z-eicosatetraenoyl)-sn-glycero-3-phosphate + ADP + H(+) [RHEA:40403]
  1-hexadecanoyl-2-(9Z-octadecenoyl)-sn-glycerol + ATP = 1-hexadecanoyl-2-(9Z-octadecenoyl)-sn-glycero-3-phosphate + ADP + H(+) [RHEA:43416]
  1,2-di-(5Z,8Z,11Z,14Z)-eicosatetraenoyl-sn-glycerol + ATP = 1,2-di-(5Z,8Z,11Z,14Z)-eicosatetraenoyl-sn-glycero-3-phosphate + ADP + H(+) [RHEA:40351]
  1-eicosanoyl-2-(5Z,8Z,11Z,14Z)-eicosatetraenoyl-sn-glycerol + ATP = 1-eicosanoyl-2-(5Z,8Z,11Z,14Z)-eicosatetraenoyl-sn-glycero-3-phosphate + ADP + H(+) [RHEA:40331]
  1-hexadecanoyl-2-(5Z,8Z,11Z,14Z-eicosatetraenoyl)-sn-glycerol + ATP = 1-hexadecanoyl-2-(5Z,8Z,11Z,14Z-eicosatetraenoyl)-sn-glycero-3-phosphate + ADP + H(+) [RHEA:40335]
  1-octadecanoyl-2-(4Z,7Z,10Z,13Z,16Z,19Z-docosahexaenoyl)-sn-glycerol + ATP = 1-octadecanoyl-2-(4Z,7Z,10Z,13Z,16Z,19Z-docosahexaenoyl)-sn-glycero-3-phosphate + ADP + H(+) [RHEA:40359]
  1-octadecanoyl-2-(9Z-octadecenoyl)-sn-glycerol + ATP = 1-octadecanoyl-2-(9Z-octadecenoyl)-sn-glycero-3-phosphate + ADP + H(+) [RHEA:43424]
  1-(9Z-octadecenoyl)-2-hexadecanoyl-sn-glycerol + ATP = 1-(9Z)-octadecenoyl-2-hexadecanoyl-sn-glycero-3-phosphate + ADP + H(+) [RHEA:43420]
  1,2-ditetradecanoyl-sn-glycerol + ATP = 1,2-ditetradecanoyl-sn-glycero-3-phosphate + ADP + H(+) [RHEA:43444]
Member: diacylglycerol kinase (ATP) (EC 2.7.1.107). Genes: Dgke (PLONIG_R01787, A0A7L0Z518)
  a 1,2-diacyl-sn-glycerol + ATP = a 1,2-diacyl-sn-glycero-3-phosphate + ADP + H(+) [RHEA:10272]
  1,2-di-(9Z-octadecenoyl)-sn-glycerol + ATP = 1,2-di-(9Z-octadecenoyl)-sn-glycero-3-phosphate + ADP + H(+) [RHEA:40327]
  1-octadecanoyl-2-(9Z,12Z)-octadecadienoyl-sn-glycerol + ATP = 1-octadecanoyl-2-(9Z,12Z-octadecadienoyl)-sn-glycero-3-phosphate + ADP + H(+) [RHEA:40339]
  1,2-di-(5Z,8Z,11Z,14Z)-eicosatetraenoyl-sn-glycerol + ATP = 1,2-di-(5Z,8Z,11Z,14Z)-eicosatetraenoyl-sn-glycero-3-phosphate + ADP + H(+) [RHEA:40351]
  1-eicosanoyl-2-(5Z,8Z,11Z,14Z)-eicosatetraenoyl-sn-glycerol + ATP = 1-eicosanoyl-2-(5Z,8Z,11Z,14Z)-eicosatetraenoyl-sn-glycero-3-phosphate + ADP + H(+) [RHEA:40331]
  1-hexadecanoyl-2-(5Z,8Z,11Z,14Z-eicosatetraenoyl)-sn-glycerol + ATP = 1-hexadecanoyl-2-(5Z,8Z,11Z,14Z-eicosatetraenoyl)-sn-glycero-3-phosphate + ADP + H(+) [RHEA:40335]
  1,2-di-(9Z,12Z-octadecadienoyl)-sn-glycerol + ATP = 1,2-di-(9Z,12Z-octadecadienoyl)-sn-glycero-3-phosphate + ADP + H(+) [RHEA:40355]
Member: diacylglycerol kinase (ATP) (EC 2.7.1.107). Genes: Dgkd_0 (PLONIG_R02093, A0A7L0Y981)
  1,2-di-(9Z-octadecenoyl)-sn-glycerol + ATP = 1,2-di-(9Z-octadecenoyl)-sn-glycero-3-phosphate + ADP + H(+) [RHEA:40327]
  a 1,2-diacyl-sn-glycerol + ATP = a 1,2-diacyl-sn-glycero-3-phosphate + ADP + H(+) [RHEA:10272]
